Polypeptide chain elongation in Bacillus methanolicus PB1

Class: Protein biosynthesis. Proteins placed by automatic annotation (unreviewed entries).

Other members. Genes: efp (PB1_14759, I3DX57)
